2730922.3 (emmamglass/ProbioticsAndWomensHealth): Thiamine metabolism
Organism: Acinetobacter geminorum
10 reactions and 14 genes.
The model file names no subsystems; reactions are grouped by the subsystem or pathway that their identifiers have in BiGG, VMH, KEGG or MetaCyc, so a group may be only a fragment of its pathway.
The model names genes by KEGG entries, such as acc:BDGL_002754. These are probably homologs, not this organism's own genes.

1. Thiamin Hydrolase (rxn32104_c), EC 3.5.99.2
   Toxopyrimidine + 4-Methyl-5--2-hydroxyethyl-thiazole -> Thiamin + H2O  (cytosol)
   Genes: acc:BDGL_002754 or bwh:A9C19_13095

2. Hydroxymethylpyrimidine Kinase (Phosphorylating) (rxn28046_c), EC 2.7.1.49
   ATP + Toxopyrimidine <-> ADP + H+ + 4-Amino-5-phosphomethyl-2-methylpyrimidine  (cytosol)
   Genes: alc:OTEC02_14830

3. Hydroxymethylpyrimidine Phosphokinase (rxn28109_c), EC 2.7.4.7
   4-Amino-5-phosphomethyl-2-methylpyrimidine + ATP <-> ADP + 4-Amino-2-methyl-5-diphosphomethylpyrimidine  (cytosol)
   Genes: alc:OTEC02_14830

4. Tmp-Ppase (rxn29006_c), EC 2.5.1.3
   4-Methyl-5--2-phosphoethyl-thiazole + 4-Amino-2-methyl-5-diphosphomethylpyrimidine + H+ <-> Thiamine phosphate + PPi  (cytosol)
   Genes: bps:BPSS1216 or pbj:VN24_01925 or abc:ACICU_02673

5. ATP:thiamin-phosphate phosphotransferase (rxn38718_c), EC 2.7.4.16
   ATP + Thiamine phosphate -> ADP + TPP  (cytosol)
   Genes: acw:A0J50_00395

6. Thiamin Diphosphate Phosphohydrolase (rxn31790_c), EC 3.6.1.15
   H2O + TPP <-> Phosphate + H+ + Thiamine phosphate  (cytosol)
   Genes: acw:A0J50_14925 or psuu:Psuf_007680

7. Rxnqt-4191.D (rxn33098_c), EC 3.1.3.-, 3.1.3.100, 3.1.3.2
   H2O + Thiamine phosphate -> Phosphate + H+ + Thiamin  (cytosol)
   Genes: ano:RR32_18415 or llm:llmg_1854 or acw:A0J50_14925 or psuu:Psuf_007680

8. Hydroxyethylthiazole Kinase (rxn31983_c), EC 2.7.1.50
   ATP + 4-Methyl-5--2-hydroxyethyl-thiazole <-> ADP + H+ + 4-Methyl-5--2-phosphoethyl-thiazole  (cytosol)
   Genes: acc:BDGL_001581

9. glycine oxidase (rxn07295_c), EC 1.4.3.19
   Glycine -> Iminoglycine + 2 H+  (cytosol)
   Genes: abad:ABD1_08510

10. 1-Deoxy-D-Xylulose-5-Phosphate Synthase (rxn27845_c), EC 2.2.1.7
   Pyruvate + H+ + Glyceraldehyde3-phosphate -> CO2 + 1-deoxy-D-xylulose5-phosphate  (cytosol)
   Genes: acw:A0J50_01860